Transferases: transferring phosphorus-containing groups (EC 2.7) in the metabolic network seed_Seed176299_10 of Agrobacterium fabrum (strain C58 / ATCC 33970) (Agrobacterium tumefaciens (strain C58))

- ATP:L-glutamate 5-phosphotransferase (rxn00179): ADP + L-glutamyl 5-phosphate <=> ATP + L-glutamate [cytoplasm]. Genes: peg.2790. EC 2.7.2.11
- ATP:(R)-glycerate 3-phosphotransferase (rxn01102): ADP + H(+) + (2R)-3-phosphoglycerate <=> (R)-glycerate + ATP [cytoplasm]. Genes: peg.3073 or peg.5007. EC 2.7.1.31
- ATP:4-methyl-5-(2-hydroxyethyl)-thiazole 2-phosphotransferase (rxn03075): ADP + H(+) + 4-methyl-5-(2-phosphooxyethyl)-thiazole <=> ATP + 5-(2-hydroxyethyl)-4-methylthiazole [cytoplasm]. Genes: peg.3129. EC 2.7.1.50
- ATP:L-homoserine O-phosphotransferase (rxn01300): ADP + O-phospho-L-homoserine + H(+) <=> ATP + L-homoserine [cytoplasm]. Genes: peg.775. EC 2.7.1.39
- ATP:NAD+ 2'-phosphotransferase (rxn00077): ADP + NADP(+) + H(+) <=> NAD(+) + ATP [cytoplasm]. Genes: peg.1364. EC 2.7.1.23
- NAD kinase (dTTP) (rxn10060): NAD(+) + dTTP <=> NADP(+) + dTDP + H(+) [cytoplasm]. Genes: peg.1364. EC 2.7.1.23
- ATP:dTDP phosphotransferase (rxn01512): ADP + dTTP <=> ATP + dTDP [cytoplasm]. Genes: peg.1139. EC 2.7.4.6
- ATP:dUDP phosphotransferase (rxn01678): ADP + dUTP <=> ATP + dUDP [cytoplasm]. Genes: peg.1139. EC 2.7.4.6
- ATP:dCDP phosphotransferase (rxn01673): ADP + dCTP <=> ATP + dCDP [cytoplasm]. Genes: peg.1139. EC 2.7.4.6
- ATP:dADP phosphotransferase (rxn00839): ADP + dATP <=> ATP + dADP [cytoplasm]. Genes: peg.1139. EC 2.7.4.6
- ATP:4-amino-2-methyl-5-phosphomethylpyrimidine phosphotransferase (rxn03108): 4-amino-2-methyl-5-(diphosphooxymethyl)pyrimidine + ADP <=> 4-amino-2-methyl-5-(phosphooxymethyl)pyrimidine + ATP [cytoplasm]. Genes: peg.3131. EC 2.7.4.7
- ATP:pantothenate 4'-phosphotransferase (rxn12510): ADP + H(+) + (R)-4'-phosphopantothenate <=> ATP + (R)-pantothenate [cytoplasm]. Genes: peg.37 or peg.4556. EC 2.7.1.33
- ATP:pyruvate,phosphate phosphotransferase (rxn00151): diphosphate + AMP + H(+) + phosphoenolpyruvate <=> ATP + pyruvate + phosphate [cytoplasm]. Genes: peg.803. EC 2.7.9.1
- ATP:pyridoxal 5'-phosphotransferase (rxn01807): ADP + H(+) + pyridoxamine 5'-phosphate <=> ATP + pyridoxamine [cytoplasm]. Genes: peg.2499. EC 2.7.1.35
- ATP:pyridoxal 5'-phosphotransferase (rxn00124): ADP + pyridoxal 5'-phosphate + H(+) <=> ATP + pyridoxal [cytoplasm]. Genes: peg.2499. EC 2.7.1.35
- ATP:pyridoxine 5'-phosphotransferase (rxn01396): ADP + H(+) + pyridoxine 5'-phosphate <=> ATP + pyridoxine [cytoplasm]. Genes: peg.2499. EC 2.7.1.35
- ATP:pyruvate 2-O-phosphotransferase (rxn00148): ADP + H(+) + phosphoenolpyruvate <=> ATP + pyruvate [cytoplasm]. Genes: peg.3598. EC 2.7.1.40
- ATP:shikimate 3-phosphotransferase (rxn01739): ADP + 3-phosphoshikimate + H(+) <=> ATP + shikimate [cytoplasm]. Genes: peg.3473. EC 2.7.1.71
- ATP:2,3,2',3'-tetrakis(3-hydroxytetradecanoyl)-D-glucosaminyl-beta-D-1,6-glucosaminyl-alpha-phosphate 4-O'-phosphotransferase (rxn03181): ADP + H(+) + lipid IVA (E. coli) <=> ATP + lipid A disaccharide (E. coli) [cytoplasm]. Genes: peg.694. EC 2.7.1.130
- ATP:thymidine 5'-phosphotransferase (rxn01143): ADP + H(+) + dTMP <=> ATP + thymidine [cytoplasm]. Genes: peg.2294. EC 2.7.1.21
- ATP:thiamine diphosphotransferase (rxn00440): AMP + H(+) + thiamine diphosphate <=> ATP + thiamine [cytoplasm]. Genes: peg.2725. EC 2.7.6.2
- ATP:dUMP phosphotransferase (rxn01517): ADP + dUDP <=> ATP + dUMP [cytoplasm]. Genes: peg.1399. EC 2.7.4.9
- ATP:D-fructose 6-phosphotransferase (rxn00547): beta-D-fructose 6-phosphate + ADP + H(+) <=> D-fructose + ATP [cytoplasm]. Genes: peg.72 or peg.392 or peg.60 or peg.3011. EC 2.7.1.1, 2.7.1.4
- ATP:beta-D-glucose 6-phosphotransferase (rxn01169): beta-D-glucose 6-phosphate + ADP + H(+) <=> beta-D-glucose + ATP [cytoplasm]. Genes: peg.175. EC 2.7.1.2
- diacylglycerol kinase (n-C14:0) (rxn08295): ADP + 1,2-ditetradecanoyl-sn-glycerol 3-phosphate <=> ATP + 1,2 ditetradecanoylglycerol [cytoplasm]. Genes: peg.1903. EC 2.7.1.107
- diacylglycerol kinase (n-C16:0) (rxn08297): ADP + 1,2-dihexadecanoyl-sn-glycerol 3-phosphate <=> ATP + 1,2-dihexadecanoyl-sn-glycerol [cytoplasm]. Genes: peg.1903. EC 2.7.1.107
- diacylglycerol kinase (n-C18:0) (rxn08299): ADP + 1,2-dioctadecanoyl-sn-glycerol 3-phosphate <=> ATP + 1,2-dioctadecanoylglycerol [cytoplasm]. Genes: peg.1903. EC 2.7.1.107
- Phosphatidylglycerol synthase (n-C14:0) (rxn09109): CMP + Phosphatidylglycerophosphate (ditetradecanoyl, n-C14:0) <=> sn-glycerol 3-phosphate + CDP-1,2-ditetradecanoylglycerol [cytoplasm]. Genes: peg.1145. EC 2.7.8.5
- Phosphatidylglycerol synthase (n-C14:1) (rxn09110): CMP + Phosphatidylglycerophosphate (ditetradec-7-enoyl, n-C14:1) <=> sn-glycerol 3-phosphate + CDP-1,2-ditetradec-7-enoylglycerol [cytoplasm]. Genes: peg.1145. EC 2.7.8.5
- Phosphatidylglycerol synthase (n-C18:1) (rxn09114): CMP + Phosphatidylglycerophosphate (dioctadec-11-enoyl, n-C18:1) <=> sn-glycerol 3-phosphate + CDP-1,2-dioctadec-11-enoylglycerol [cytoplasm]. Genes: peg.1145. EC 2.7.8.5
- Phosphatidylserine syntase (n-C12:0) (rxn09205): CDP-1,2-didodecanoylglycerol + L-serine => CMP + phosphatidylserine didodecanoyl [cytoplasm]. Genes: peg.1075. EC 2.7.8.8
- Phosphatidylserine syntase (n-C14:0) (rxn09206): CDP-1,2-ditetradecanoylglycerol + L-serine => CMP + phosphatidylserine ditetradecanoyl [cytoplasm]. Genes: peg.1075. EC 2.7.8.8
- Phosphatidylserine syntase (n-C14:1) (rxn09207): CDP-1,2-ditetradec-7-enoylglycerol + L-serine => CMP + phosphatidylserine ditetradec-7-enoyl [cytoplasm]. Genes: peg.1075. EC 2.7.8.8
- Phosphatidylserine syntase (n-C16:1) (rxn09209): CDP-1,2-dihexadec-9-enoylglycerol + L-serine => CMP + phosphatidylserine dihexadec-9-enoyl [cytoplasm]. Genes: peg.1075. EC 2.7.8.8
- Phosphatidylserine syntase (n-C18:1) (rxn09211): CDP-1,2-dioctadec-11-enoylglycerol + L-serine => CMP + phosphatidylserine dioctadec-11-enoyl [cytoplasm]. Genes: peg.1075. EC 2.7.8.8
- isoheptadecanoyl-phosphatidate cytidylyltransferase (rxn10220): CTP + 1,2-diisoheptadecanoyl-sn-glycerol 3-phosphate <=> diphosphate + CDP-1,2-diisoheptadecanoylglycerol [cytoplasm]. Genes: peg.1402. EC 2.7.7.41
- anteisoheptadecanoyl-phosphatidate cytidylyltransferase (rxn10221): CTP + 1,2-dianteisoheptadecanoyl-sn-glycerol 3-phosphate <=> diphosphate + CDP-1,2-dianteisoheptadecanoylglycerol [cytoplasm]. Genes: peg.1402. EC 2.7.7.41
- isotetradecanoyl-phosphatidate cytidylyltransferase (rxn10222): CTP + 1,2-diisotetradecanoyl-sn-glycerol 3-phosphate <=> diphosphate + CDP-1,2-diisotetradecanoylglycerol [cytoplasm]. Genes: peg.1402. EC 2.7.7.41
- isopentadecanoyl-phosphatidate cytidylyltransferase (rxn10223): CTP + 1,2-diisopentadecanoyl-sn-glycerol 3-phosphate <=> diphosphate + CDP-1,2-diisopentadecanoylglycerol [cytoplasm]. Genes: peg.1402. EC 2.7.7.41
- anteisopentadecanoyl-phosphatidate cytidylyltransferase (rxn10224): CTP + 1,2-dianteisopentadecanoyl-sn-glycerol 3-phosphate <=> diphosphate + CDP-1,2-dianteisopentadecanoylglycerol [cytoplasm]. Genes: peg.1402. EC 2.7.7.41
- isohexadecanoyl-phosphatidate cytidylyltransferase (rxn10225): CTP + 1,2-diisohexadecanoyl-sn-glycerol 3-phosphate <=> diphosphate + CDP-1,2-diisohexadecanoylglycerol [cytoplasm]. Genes: peg.1402. EC 2.7.7.41
- isoheptadecanoyl-CDPdiacylglycerol-serine O-phosphatidyltransferase (rxn10226): L-serine + CDP-1,2-diisoheptadecanoylglycerol => CMP + Diisoheptadecanoylphosphatidylserine [cytoplasm]. Genes: peg.1075. EC 2.7.8.8
- anteisoheptadecanoyl-CDPdiacylglycerol-serine O-phosphatidyltransferase (rxn10227): L-serine + CDP-1,2-dianteisoheptadecanoylglycerol => CMP + Dianteisoheptadecanoylphosphatidylserine [cytoplasm]. Genes: peg.1075. EC 2.7.8.8
- isotetradecanoyl-CDPdiacylglycerol-serine O-phosphatidyltransferase (rxn10228): L-serine + CDP-1,2-diisotetradecanoylglycerol => CMP + Diisotetradecanoylphosphatidylserine [cytoplasm]. Genes: peg.1075. EC 2.7.8.8
- isopentadecanoyl-CDPdiacylglycerol-serine O-phosphatidyltransferase (rxn10229): L-serine + CDP-1,2-diisopentadecanoylglycerol => CMP + Diisopentadecanoylphosphatidylserine [cytoplasm]. Genes: peg.1075. EC 2.7.8.8
- anteisopentadecanoyl-CDPdiacylglycerol-serine O-phosphatidyltransferase (rxn10230): L-serine + CDP-1,2-dianteisopentadecanoylglycerol => CMP + Dianteisopentadecanoylphosphatidylserine [cytoplasm]. Genes: peg.1075. EC 2.7.8.8
- isohexadecanoyl-CDPdiacylglycerol-serine O-phosphatidyltransferase (rxn10231): L-serine + CDP-1,2-diisohexadecanoylglycerol => CMP + Diisohexadecanoylphosphatidylserine [cytoplasm]. Genes: peg.1075. EC 2.7.8.8
- isoheptadecanoyl-Diacylglycerol kinase (rxn10253): ADP + 1,2-diisoheptadecanoyl-sn-glycerol 3-phosphate <=> ATP + 1,2-Diisoheptadecanoyl-sn-glycerol [cytoplasm]. Genes: peg.1903. EC 2.7.1.107
- anteisoheptadecanoyl-Diacylglycerol kinase (rxn10254): ADP + 1,2-dianteisoheptadecanoyl-sn-glycerol 3-phosphate <=> ATP + 1,2-Dianteisoheptadecanoyl-sn-glycerol [cytoplasm]. Genes: peg.1903. EC 2.7.1.107
- isotetradecanoyl-Diacylglycerol kinase (rxn10255): ADP + 1,2-diisotetradecanoyl-sn-glycerol 3-phosphate <=> ATP + 1,2-Diisotetradecanoyl-sn-glycerol [cytoplasm]. Genes: peg.1903. EC 2.7.1.107
- isopentadecanoyl-Diacylglycerol kinase (rxn10256): ADP + 1,2-diisopentadecanoyl-sn-glycerol 3-phosphate <=> ATP + 1,2-Diisopentadecanoyl-sn-glycerol [cytoplasm]. Genes: peg.1903. EC 2.7.1.107
- anteisopentadecanoyl-Diacylglycerol kinase (rxn10257): ADP + 1,2-dianteisopentadecanoyl-sn-glycerol 3-phosphate <=> ATP + 1,2-Dianteisopentadecanoyl-sn-glycerol [cytoplasm]. Genes: peg.1903. EC 2.7.1.107
- isohexadecanoyl-Diacylglycerol kinase (rxn10258): ADP + 1,2-diisohexadecanoyl-sn-glycerol 3-phosphate <=> ATP + 1,2-Diisohexadecanoyl-sn-glycerol [cytoplasm]. Genes: peg.1903. EC 2.7.1.107
- isoheptadecanoyl-CDPdiacylglycerol:sn-glycerol-3-phosphate 3-phosphatidyltransferase (rxn10259): CMP + Diisoheptadecanoylphosphatidylglycerophosphate <=> sn-glycerol 3-phosphate + CDP-1,2-diisoheptadecanoylglycerol [cytoplasm]. Genes: peg.1145. EC 2.7.8.5
- anteisoheptadecanoyl-CDPdiacylglycerol:sn-glycerol-3-phosphate 3-phosphatidyltransferase (rxn10260): CMP + Dianteisoheptadecanoylphosphatidylglycerophosphate <=> sn-glycerol 3-phosphate + CDP-1,2-dianteisoheptadecanoylglycerol [cytoplasm]. Genes: peg.1145. EC 2.7.8.5
- isotetradecanoyl-CDPdiacylglycerol:sn-glycerol-3-phosphate 3-phosphatidyltransferase (rxn10261): CMP + Diisotetradecanoylphosphatidylglycerophosphate <=> sn-glycerol 3-phosphate + CDP-1,2-diisotetradecanoylglycerol [cytoplasm]. Genes: peg.1145. EC 2.7.8.5
- isopentadecanoyl-CDPdiacylglycerol:sn-glycerol-3-phosphate 3-phosphatidyltransferase (rxn10262): CMP + Diisopentadecanoylphosphatidylglycerophosphate <=> sn-glycerol 3-phosphate + CDP-1,2-diisopentadecanoylglycerol [cytoplasm]. Genes: peg.1145. EC 2.7.8.5
- anteisopentadecanoyl-CDPdiacylglycerol:sn-glycerol-3-phosphate 3-phosphatidyltransferase (rxn10263): CMP + Dianteisopentadecanoylphosphatidylglycerophosphate <=> sn-glycerol 3-phosphate + CDP-1,2-dianteisopentadecanoylglycerol [cytoplasm]. Genes: peg.1145. EC 2.7.8.5
- isohexadecanoyl-CDPdiacylglycerol:sn-glycerol-3-phosphate 3-phosphatidyltransferase (rxn10264): CMP + Diisohexadecanoylphosphatidylglycerophosphate <=> sn-glycerol 3-phosphate + CDP-1,2-diisohexadecanoylglycerol [cytoplasm]. Genes: peg.1145. EC 2.7.8.5
- palmitoyl-lipoteichoic acid synthesis (n=24), linked, N-acetylglucosamine substituted (rxn10307): 24 UDP + Palmitoyllipoteichoic acid (n=24), linked, N-acetyl-D-glucosamine <=> 24 UDP-N-acetyl-alpha-D-glucosamine + Palmitoyllipoteichoic acid (n=24), linked, unsubstituted [cytoplasm]. Genes: peg.4618. EC 2.7.8.-
- myristoyl-lipoteichoic acid synthesis (n=24), linked, N-acetylglucosamine substituted (rxn10308): 24 UDP + Myristoyllipoteichoic acid (n=24), linked, N-acetyl-D-glucosamine <=> 24 UDP-N-acetyl-alpha-D-glucosamine + Myristoyllipoteichoic acid (n=24), linked, unsubstituted [cytoplasm]. Genes: peg.4618. EC 2.7.8.-
- stearoyl-lipoteichoic acid synthesis (n=24), linked, N-acetylglucosamine substituted (rxn10309): 24 UDP + Stearoyllipoteichoic acid (n=24), linked, N-acetyl-D-glucosamine <=> 24 UDP-N-acetyl-alpha-D-glucosamine + Stearoyllipoteichoic acid (n=24), linked, unsubstituted [cytoplasm]. Genes: peg.4618. EC 2.7.8.-
- isoheptadecanoyl-lipoteichoic acid synthesis (n=24), linked, N-acetylglucosamine substituted (rxn10310): 24 UDP + Isoheptadecanoyllipoteichoic acid (n=24), linked, N-acetyl-D-glucosamine <=> 24 UDP-N-acetyl-alpha-D-glucosamine + Isoheptadecanoyllipoteichoic acid (n=24), linked, unsubstituted [cytoplasm]. Genes: peg.4618. EC 2.7.8.-
- anteisoheptadecanoyl-lipoteichoic acid synthesis (n=24), linked, N-acetylglucosamine substituted (rxn10311): 24 UDP + Anteisoheptadecanoyllipoteichoic acid (n=24), linked, N-acetyl-D-glucosamine <=> 24 UDP-N-acetyl-alpha-D-glucosamine + Anteisoheptadecanoyllipoteichoic acid (n=24), linked, unsubstituted [cytoplasm]. Genes: peg.4618. EC 2.7.8.-
- isotetradecanoyl-lipoteichoic acid synthesis (n=24), linked, N-acetylglucosamine substituted (rxn10312): 24 UDP + Isotetradecanoyllipoteichoic acid (n=24), linked, N-acetyl-D-glucosamine <=> 24 UDP-N-acetyl-alpha-D-glucosamine + Isotetradecanoyllipoteichoic acid (n=24), linked, unsubstituted [cytoplasm]. Genes: peg.4618. EC 2.7.8.-
- isopentadecanoyl-lipoteichoic acid synthesis (n=24), linked, N-acetylglucosamine substituted (rxn10313): 24 UDP + Isopentadecanoyllipoteichoic acid (n=24), linked, N-acetyl-D-glucosamine <=> 24 UDP-N-acetyl-alpha-D-glucosamine + Isopentadecanoyllipoteichoic acid (n=24), linked, unsubstituted [cytoplasm]. Genes: peg.4618. EC 2.7.8.-
- anteisopentadecanoyl-lipoteichoic acid synthesis (n=24), linked, N-acetylglucosamine substituted (rxn10314): 24 UDP + Anteisopentadecanoyllipoteichoic acid (n=24), linked, N-acetyl-D-glucosamine <=> 24 UDP-N-acetyl-alpha-D-glucosamine + Anteisopentadecanoyllipoteichoic acid (n=24), linked, unsubstituted [cytoplasm]. Genes: peg.4618. EC 2.7.8.-
- isohexadecanoyl-lipoteichoic acid synthesis (n=24), linked, N-acetylglucosamine substituted (rxn10315): 24 UDP + Isohexadecanoyllipoteichoic acid (n=24), linked, N-acetyl-D-glucosamine <=> 24 UDP-N-acetyl-alpha-D-glucosamine + Isohexadecanoyllipoteichoic acid (n=24), linked, unsubstituted [cytoplasm]. Genes: peg.4618. EC 2.7.8.-
- ATP:2-amino-4-hydroxy-6-hydroxymethyl-7,8-dihydropteridine 6'-pyrophosphotransferase (rxn02503): AMP + H(+) + (7,8-dihydropterin-6-yl)methyl diphosphate <=> ATP + 6-hydroxymethyl-7,8-dihydropterin [cytoplasm]. Genes: peg.1375. EC 2.7.6.3
- GDP:D-mannose-1-phosphate guanylyltransferase (rxn00640): GDP + alpha-D-mannose 1-phosphate + H(+) <=> GDP-alpha-D-mannose + phosphate [cytoplasm]. Genes: peg.3193. EC 2.7.7.22
- UDP-N-acetylmuramoyl-L-alanyl-gamma-D-glutamyl-meso-2,6-diaminopimeloyl-D-alanyl-D-alanine:undecaprenyl-phosphate phospho-N-acetylmuramoyl-pentapeptide-transferase (rxn03904): UMP + di-trans,octa-cis-undecaprenyl diphospho-N-acetyl-alpha-D-muramoyl-L-alanyl-D-glutamyl-meso-2,6-diaminopimeloyl-D-alanyl-D-alanine <=> all-trans-undecaprenyl phosphate + UDP-N-acetylmuramoyl-L-alanyl-D-glutamyl-6-carboxy-L-lysyl-D-alanyl- D-alanine [cytoplasm]. Genes: peg.2111. EC 2.7.8.13
- Phosphatidylglycerol synthase (n-C16:0) (rxn09111): CMP + Phosphatidylglycerophosphate dihexadecanoyl <=> sn-glycerol 3-phosphate + CDP-1,2-dihexadecanoylglycerol [cytoplasm]. Genes: peg.1145. EC 2.7.8.5
- Phosphatidylglycerol synthase (n-C16:1) (rxn09112): CMP + Phosphatidylglycerophosphate dihexadec-9-enoyl <=> sn-glycerol 3-phosphate + CDP-1,2-dihexadec-9-enoylglycerol [cytoplasm]. Genes: peg.1145. EC 2.7.8.5
- Phosphatidylglycerol synthase (n-C18:0) (rxn09113): CMP + Phosphatidylglycerophosphate dioctadecanoyl <=> 1,2-dioctadecanoyl-sn-glycero-3-cytidine 5'-diphosphate + sn-glycerol 3-phosphate [cytoplasm]. Genes: peg.1145. EC 2.7.8.5
- Phosphatidylserine syntase (n-C16:0) (rxn09208): CDP-1,2-dihexadecanoylglycerol + L-serine => CMP + phosphatidylserine dihexadecanoyl [cytoplasm]. Genes: peg.1075. EC 2.7.8.8
- Phosphatidylserine syntase (n-C18:0) (rxn09210): 1,2-dioctadecanoyl-sn-glycero-3-cytidine 5'-diphosphate + L-serine => CMP + phosphatidylserine dioctadecanoyl [cytoplasm]. Genes: peg.1075. EC 2.7.8.8
- UTP:N-acetyl-alpha-D-glucosamine-1-phosphate uridylyltransferase (rxn00293): UTP + N-acetyl-D-mannosamine 1-phosphate + H(+) <=> diphosphate + UDP-N-acetyl-alpha-D-glucosamine [cytoplasm]. Genes: peg.1803. EC 2.7.7.23
- UDPMurAc(oyl-L-Ala-D-gamma-Glu-L-Lys-D-Ala-D-Ala):undecaprenyl-phosphate phospho-N-acetylmuramoyl-pentapeptide-transferase (rxn03903): UMP + Mur2Ac(oyl-L-Ala-gamma-D-Glu-L-Lys-D-Ala-D-Ala)-di-trans,octa-cis-undecaprenyl diphosphate <=> all-trans-undecaprenyl phosphate + UDP-N-acetyl-alpha-D-muramoyl-L-alanyl-gamma-D-glutamyl-L-lysyl-D-alanyl-D-alanine [cytoplasm]. Genes: peg.2111. EC 2.7.8.13
- UDP-N-acetyl-D-glucosamine:undecaprenyl-phosphate N-acetyl-D-glucosamine phosphotransferase (rxn08040): N-acetyl-alpha-D-glucosaminyl-di-trans,octa-cis-undecaprenyl diphosphate + UMP <=> UDP-N-acetyl-alpha-D-glucosamine + all-trans-undecaprenyl phosphate [cytoplasm]. Genes: peg.4618. EC 2.7.8.33
- CoA:apo-[acyl-carrier-protein] pantetheinephosphotransferase (rxn06023): adenosine 3',5'-bisphosphate + ACP <=> CoA + Apoprotein [acyl carrier protein] [cytoplasm]. Genes: peg.1045. EC 2.7.8.7
- ATP:4-(Cytidine 5'-diphospho)-2-C-methyl-D-erythritol 2-phosphotransferase (rxn03908): ADP + 4-CDP-2-C-methyl-D-erythritol 2-phosphate + H(+) <=> ATP + 4-CDP-2-C-methyl-D-erythritol [cytoplasm]. Genes: peg.624. EC 2.7.1.148
- CTP: 2-C-Methyl-D-erythritol 4-phosphate cytidylyltransferase (rxn03907): CTP + H(+) + 2-C-methyl-D-erythritol 4-phosphate <=> diphosphate + 4-CDP-2-C-methyl-D-erythritol [cytoplasm]. Genes: peg.1464. EC 2.7.7.60
- CDP-diacylglycerol synthetase (n-C14:0) (rxn08307): CTP + 1,2-ditetradecanoyl-sn-glycerol 3-phosphate <=> diphosphate + CDP-1,2-ditetradecanoylglycerol [cytoplasm]. Genes: peg.1402. EC 2.7.7.41
- CDP-diacylglycerol synthetase (n-C14:1) (rxn08308): CTP + 1,2-ditetradec-7-enoyl-sn-glycerol 3-phosphate <=> diphosphate + CDP-1,2-ditetradec-7-enoylglycerol [cytoplasm]. Genes: peg.1402. EC 2.7.7.41
- CDP-diacylglycerol synthetase (n-C16:0) (rxn08309): CTP + 1,2-dihexadecanoyl-sn-glycerol 3-phosphate <=> diphosphate + CDP-1,2-dihexadecanoylglycerol [cytoplasm]. Genes: peg.1402. EC 2.7.7.41
- CDP-diacylglycerol synthetase (n-C16:1) (rxn08310): CTP + 1,2-dihexadec-9-enoyl-sn-glycerol 3-phosphate <=> diphosphate + CDP-1,2-dihexadec-9-enoylglycerol [cytoplasm]. Genes: peg.1402. EC 2.7.7.41
- CDP-diacylglycerol synthetase (n-C18:0) (rxn08311): CTP + 1,2-dioctadecanoyl-sn-glycerol 3-phosphate <=> diphosphate + 1,2-dioctadecanoyl-sn-glycero-3-cytidine 5'-diphosphate [cytoplasm]. Genes: peg.1402. EC 2.7.7.41
- CDP-diacylglycerol synthetase (n-C18:1) (rxn08312): CTP + 1,2-dioctadec-11-enoyl-sn-glycerol 3-phosphate <=> diphosphate + CDP-1,2-dioctadec-11-enoylglycerol [cytoplasm]. Genes: peg.1402. EC 2.7.7.41
- ATP:dGMP phosphotransferase (rxn01509): ADP + dGDP <=> ATP + dGMP [cytoplasm]. Genes: peg.1117 or peg.158. EC 2.7.4.8
- ATP:GMP phosphotransferase (rxn00239): GMP + ATP <=> GDP + ADP [cytoplasm]. Genes: peg.1117 or peg.158. EC 2.7.4.8
- Guanylate kinase (rxn09562): GMP + dATP <=> GDP + dADP [cytoplasm]. Genes: peg.1117 or peg.158. EC 2.7.4.8
- ATP:GTP 3'-diphosphotransferase (rxn00303): GTP + ATP <=> AMP + guanosine 3'-diphosphate 5'-triphosphate [cytoplasm]. Genes: peg.1042. EC 2.7.6.5
- ATP:4-amino-5-hydroxymethyl-2-methylpyrimidine 5-phosphotransferase (rxn02484): 4-amino-2-methyl-5-(phosphooxymethyl)pyrimidine + ADP + H(+) <=> 4-amino-5-hydroxymethyl-2-methylpyrimidine + ATP [cytoplasm]. Genes: peg.3131. EC 2.7.1.49
- ATP:UDP phosphotransferase (rxn00117): UTP + ADP <=> UDP + ATP [cytoplasm]. Genes: peg.1139. EC 2.7.4.6
- ATP:CDP phosphotransferase (rxn00409): CDP + ATP <=> CTP + ADP [cytoplasm]. Genes: peg.1139. EC 2.7.4.6
- ATP:nicotinamide-nucleotide adenylyltransferase (rxn02155): deamido-NAD(+) + diphosphate <=> nicotinate beta-D-ribonucleotide + ATP + H(+) [cytoplasm]. Genes: peg.2788. EC 2.7.7.18
- Phosphatidylglycerol synthase (n-C12:0) (rxn09108): CMP + Phosphatidylglycerophosphate (didodecanoyl, n-C12:0) <=> sn-glycerol 3-phosphate + CDP-1,2-didodecanoylglycerol [cytoplasm]. Genes: peg.1145. EC 2.7.8.5
- ATP:sulfate adenylyltransferase (rxn00379): adenosine 5'-phosphosulfate + diphosphate <=> ATP + H(+) + sulfate [cytoplasm]. Genes: peg.813 and peg.814. EC 2.7.7.4
- ATP:UMP phosphotransferase (rxn00119): UDP + ADP <=> UMP + ATP [cytoplasm]. Genes: peg.1399. EC 2.7.4.22
- ITP:cytidine 5'-phosphotransferase (rxn00707): CMP + IDP + H(+) <=> ITP + cytidine [cytoplasm]. Genes: peg.3921. EC 2.7.1.48
- ATP:IDP phosphotransferase (rxn00515): ITP + ADP <=> IDP + ATP [cytoplasm]. Genes: peg.1139. EC 2.7.4.6
- ATP:D-ribose-5-phosphate diphosphotransferase (rxn00770): alpha-D-ribofuranose 5-phosphate + ATP <=> 5-phospho-alpha-D-ribose 1-diphosphate + AMP + 3 H(+) [cytoplasm]. Genes: peg.2227. EC 2.7.6.1
- Sulfate adenyltransferase (rxn09240): adenosine 5'-phosphosulfate + GDP + diphosphate + phosphate <=> GTP + ATP + sulfate + H2O [cytoplasm]. Genes: peg.813 and peg.814. EC 2.7.7.4
- ATP:N-acyl-D-mannosamine 6-phosphotransferase (rxn01951): N-acetyl-D-mannosamine + ATP + H(+) <=> N-acetyl-D-mannosamine 6-phosphate + ADP [cytoplasm]. Genes: peg.2613. EC 2.7.1.60
- ATP:adenylylsulfate 3'-phosphotransferase (rxn00361): adenosine 5'-phosphosulfate + ATP <=> 3'-phosphoadenylyl sulfate + ADP + H(+) [cytoplasm]. Genes: peg.813. EC 2.7.1.25
- ATP:pantetheine-4'-phosphate adenylyltransferase (rxn02175): 3'-dephospho-CoA + diphosphate <=> ATP + H(+) + (R)-4'-phosphopantetheine [cytoplasm]. Genes: peg.1698. EC 2.7.7.3
- ATP:GDP phosphotransferase (rxn00237): GDP + ATP <=> GTP + ADP [cytoplasm]. Genes: peg.1139. EC 2.7.4.6
- ATP:CMP phosphotransferase (rxn00364): CDP + ADP <=> CMP + ATP [cytoplasm]. Genes: peg.3921. EC 2.7.4.25
- CDP-diacylglycerol synthetase (n-C12:0) (rxn08306): CTP + 1,2-didodecanoyl-sn-glycerol 3-phosphate <=> diphosphate + CDP-1,2-didodecanoylglycerol [cytoplasm]. Genes: peg.1402. EC 2.7.7.41
- ATP:dephospho-CoA 3'-phosphotransferase (rxn00100): 3'-dephospho-CoA + ATP => ADP + CoA + H(+) [cytoplasm]. Genes: peg.5. EC 2.7.1.24
- ATP:3-phospho-D-glycerate 1-phosphotransferase (rxn01100): (2R)-3-phospho-glyceroyl phosphate + ADP <=> ATP + (2R)-3-phosphoglycerate [cytoplasm]. Genes: peg.3571. EC 2.7.2.3
- ATP:glycerol 3-phosphotransferase (rxn00615): ADP + sn-glycerol 3-phosphate + H(+) <=> ATP + glycerol [cytoplasm]. Genes: peg.3714. EC 2.7.1.30
- ATP:D-Gluconate 6-phosphotransferase (rxn01275): ADP + 6-phospho-D-gluconate + H(+) <=> D-gluconate + ATP [cytoplasm]. Genes: peg.185 or peg.3781. EC 2.7.1.12
- diphosphate:D-fructose-6-phosphate 1-phosphotransferase (rxn00551): beta-D-fructose 6-phosphate + diphosphate <=> beta-D-fructose 1,6-bisphosphate + H(+) + phosphate [cytoplasm]. Genes: peg.2128. EC 2.7.1.90
- dTTP:alpha-D-glucose-1-phosphate thymidylyltransferase (rxn01675): diphosphate + dTDP-alpha-D-glucose <=> alpha-D-glucose 1-phosphate + H(+) + dTTP [cytoplasm]. Genes: peg.4419. EC 2.7.7.24
- ATP:2-dehydro-3-deoxy-D-gluconate 6-phosphotransferase (rxn01123): ADP + 2-dehydro-3-deoxy-6-phospho-D-gluconate + H(+) <=> 2-dehydro-3-deoxy-D-gluconate + ATP [cytoplasm]. Genes: peg.2308. EC 2.7.1.45
- ATP:2-dehydro-3-deoxy-galactonokinase (rxn02429): ADP + 2-dehydro-3-deoxy-6-phospho-D-galactonate + H(+) <=> 2-dehydro-3-deoxy-D-galactonate + ATP [cytoplasm]. Genes: peg.702 or peg.5128. EC 2.7.1.58, 2.7.1.178
- ATP:alpha-D-glucose-1-phosphate adenylyltransferase (rxn00695): diphosphate + ADP-alpha-D-glucose <=> alpha-D-glucose 1-phosphate + ATP + H(+) [cytoplasm]. Genes: peg.3893. EC 2.7.7.27
- ATP:D-ribulose 5-phosphotransferase (rxn01114): ADP + D-ribulose 5-phosphate + H(+) <=> ATP + alpha-D-ribulose [cytoplasm]. Genes: peg.4262 or peg.4134. EC 2.7.1.16, 2.7.1.47
- ATP:D-xylulose 5-phosphotransferase (rxn01199): ADP + D-xylulose 5-phosphate + H(+) <=> ATP + alpha-D-xylulofuranose [cytoplasm]. Genes: peg.4291. EC 2.7.1.17
- CTP:3-deoxy-D-manno-octulosonate cytidylyltransferase (rxn02405): CTP + 3-deoxy-D-manno-octulosonate => diphosphate + CMP-3-deoxy-beta-D-manno-octulosonate [cytoplasm]. Genes: peg.94. EC 2.7.7.38
- R02750 (rxn01987): ADP + 2-deoxy-D-ribose 5-phosphate + H(+) <=> ATP + 2-deoxy-D-ribose [cytoplasm]. Genes: peg.2909 or peg.4454 or peg.2520 or peg.355 or peg.4653. EC 2.7.1.15, 2.7.1.229
- UTP:alpha-D-glucose-1-phosphate uridylyltransferase (rxn00213): UTP + alpha-D-glucose 1-phosphate + H(+) <=> diphosphate + UDP-alpha-D-glucose [cytoplasm]. Genes: peg.3615 or peg.3868. EC 2.7.7.9
- R05223 (rxn03538): GMP + adenosylcob(III)alamin + H(+) <=> adenosylcob(III)inamide-GDP + alpha-ribazole [cytoplasm]. Genes: peg.1905. EC 2.7.8.26
- CTP:alpha-D-glucose-1-phosphate cytidylyltransferase (rxn00702): CTP + alpha-D-glucose 1-phosphate + H(+) <=> diphosphate + CDP-alpha-D-glucose [cytoplasm]. Genes: peg.4605. EC 2.7.7.33
- R06558 (rxn04413): GDP + adenosylcob(III)inamide phosphate + H(+) <=> GTP + adenosylcob(III)inamide [cytoplasm]. Genes: peg.1567. EC 2.7.1.156
- ATP:D-ribose 5-phosphotransferase (rxn00772): ADP + alpha-D-ribofuranose 5-phosphate <=> D-ribose + ATP + H(+) [cytoplasm]. Genes: peg.2909 or peg.4454 or peg.2520 or peg.355 or peg.4653. EC 2.7.1.15
- R05222 (rxn03537): GTP + adenosylcob(III)inamide phosphate + H(+) <=> diphosphate + adenosylcob(III)inamide-GDP [cytoplasm]. Genes: peg.1567. EC 2.7.7.62
- R05221 (rxn03536): ADP + adenosylcob(III)inamide phosphate + H(+) <=> adenosylcob(III)inamide + ATP [cytoplasm]. Genes: peg.1567. EC 2.7.1.156
- ATP:D-glucose 6-phosphotransferase (rxn00216): ADP + D-glucose 6-phosphate + H(+) <=> D-glucose + ATP [cytoplasm]. Genes: peg.175. EC 2.7.1.2, 2.7.1.1
- ATP:riboflavin 5'-phosphotransferase (rxn00392): ADP + FMN <=> ATP + 2 H(+) + riboflavin [cytoplasm]. Genes: peg.681. EC 2.7.1.26
- ATP:FMN adenylyltransferase (rxn00122): FMN + ATP + H(+) => diphosphate + FAD [cytoplasm]. Genes: peg.681. EC 2.7.7.2
- ATP:N-acetyl-L-glutamate 5-phosphotransferase (rxn01917): ADP + N-acetyl-L-glutamyl 5-phosphate <=> ATP + N-acetyl-L-glutamate [cytoplasm]. Genes: peg.373. EC 2.7.2.8
- ATP:L-aspartate 4-phosphotransferase (rxn00337): ADP + 4-phospho-L-aspartate <=> L-aspartate + ATP [cytoplasm]. Genes: peg.3986. EC 2.7.2.4
- ATP:AMP phosphotransferase (rxn00097): 2 ADP <=> AMP + ATP [cytoplasm]. Genes: peg.1937. EC 2.7.4.3
- adenylate kinase (Inorganic triphosphate) (rxn10052): ADP + diphosphate <=> AMP + H(+) + triphosphate [cytoplasm]. Genes: peg.1937. EC 2.7.4.3
- ATP:dAMP phosphotransferase (rxn01127): ADP + dADP <=> ATP + dAMP [cytoplasm]. Genes: peg.1937. EC 2.7.4.3, 2.7.4.4
- ATP:dGDP phosphotransferase (rxn01353): ADP + dGTP <=> ATP + dGDP [cytoplasm]. Genes: peg.1139. EC 2.7.4.6
- ATP:dCMP phosphotransferase (rxn01219): ADP + dCDP <=> ATP + dCMP [cytoplasm]. Genes: peg.3921. EC 2.7.4.25
- diacylglycerol kinase (n-C12:0) (rxn08294): ADP + 1,2-didodecanoyl-sn-glycerol 3-phosphate <=> ATP + 1,2-Diacyl-sn-glycerol (didodecanoyl, n-C12:0) [cytoplasm]. Genes: peg.1903. EC 2.7.1.107
- diacylglycerol kinase (n-C14:1) (rxn08296): ADP + 1,2-ditetradec-7-enoyl-sn-glycerol 3-phosphate <=> ATP + 1,2-Diacyl-sn-glycerol (ditetradec-7-enoyl, n-C14:1) [cytoplasm]. Genes: peg.1903. EC 2.7.1.107
- diacylglycerol kinase (n-C16:1) (rxn08298): ADP + 1,2-dihexadec-9-enoyl-sn-glycerol 3-phosphate <=> ATP + 1,2-Diacyl-sn-glycerol (dihexadec-9-enoyl, n-C16:1) [cytoplasm]. Genes: peg.1903. EC 2.7.1.107
- diacylglycerol kinase (n-C18:1) (rxn08300): ADP + 1,2-dioctadec-11-enoyl-sn-glycerol 3-phosphate <=> ATP + 1,2-Diacyl-sn-glycerol (dioctadec-11-enoyl, n-C18:1) [cytoplasm]. Genes: peg.1903. EC 2.7.1.107
- ATP:glycerone phosphotransferase (rxn00744): ADP + H(+) + dihydroxyacetone phosphate <=> ATP + dihydroxyacetone [cytoplasm]. Genes: peg.3383. EC 2.7.1.29
- ATP:dTMP phosphotransferase (rxn01513): ADP + dTDP <=> ATP + dTMP [cytoplasm]. Genes: peg.1524. EC 2.7.4.9
- ATP:deoxyuridine 5'-phosphotransferase (rxn01518): ADP + H(+) + dUMP <=> ATP + 2'-deoxyuridine [cytoplasm]. Genes: peg.2294. EC 2.7.1.21
